Pathway: Oxidative phosphorylation - Melissococcus plutonius ATCC 35311
KEGG pathway mps00190
Organism: Melissococcus plutonius ATCC 35311 (Prokaryotes > Bacteria > Bacilli > Melissococcus)
Derived from the reference map by orthology, which does not show that the pathway is active here.
Class: Metabolism > Energy metabolism

Genes
* MPTP_1567: ATP synthase alpha chain [K02111; EC 7.1.2.2, 7.2.2.1]
* MPTP_1565: ATP synthase beta chain [K02112; EC 7.1.2.2, 7.2.2.1]
* MPTP_1566: ATP synthase gamma chain [K02115]
* MPTP_1568: ATP synthase delta chain [K02113]
* MPTP_1564: ATP synthase epsilon chain [K02114]
* MPTP_1571: ATP synthase A chain [K02108]
* MPTP_1569: ATP synthase B chain [K02109]
* MPTP_1570: ATP synthase C chain [K02110]
* MPTP_1109: manganese-dependent inorganic pyrophosphatase [K15986; EC 3.6.1.1]

Modules complete in this genome
* F-type ATPase, prokaryotes and chloroplasts (M00157)
